# Glycosphingolipid biosynthesis - lacto and neolacto series - Diuraphis noxia (Russian wheat aphid)
KEGG pathway dnx00601
Organism: Diuraphis noxia (Russian wheat aphid) (Eukaryotes > Animals > Insects > other Insecta)
The steps and any description are KEGG's general ones. This genome's genes are matched to them by orthology.
Class: Metabolism > Glycan biosynthesis and metabolism

[Reactions]
* Lc3Cer => Paragloboside. UDP-D-galactose + Lc3Cer <=> UDP + Paragloboside (R05977, EC 2.4.1.-). Catalysed by beta-1,4-galactosyltransferase 1: 107166054.
* nLc5Cer => nLc6Cer. UDP-D-galactose + nLc5Cer <=> UDP + nLc6Cer (R06033, EC 2.4.1.-). Catalysed by beta-1,4-galactosyltransferase 1: 107166054.
* Paragloboside => IV4Gala-nLc4-Cer. UDP-D-galactose + Paragloboside <=> UDP + IV4Gala-nLc4-Cer (R11375, EC 2.4.1.228). Catalysed by lactosylceramide 4-alpha-galactosyltransferase: 107166115.
